Organism: Zoysia pacifica
Source: PlantRegMap (part 7 of 19)

Genes with the motif in their promoter, continued:
Zpz_sc00155.1.g00090.1.am.mk, Zpz_sc01023.1.g00190.1.sm.mk, Zpz_sc01722.1.g00030.1.sm.mkhc, Zpz_sc00408.1.g00050.1.am.mk, Zpz_sc00075.1.g00160.1.am.mk, Zpz_sc00125.1.g00250.1.am.mkhc, Zpz_sc00007.1.g01250.1.am.mk, Zpz_sc01092.1.g00160.1.sm.mk, Zpz_sc01133.1.g00070.1.am.mkhc, Zpz_sc01645.1.g00100.1.sm.mkhc, Zpz_sc00714.1.g00020.1.am.mk, Zpz_sc00544.1.g00120.1.am.mk, Zpz_sc01499.1.g00020.1.am.mkhc, Zpz_sc00467.1.g00080.1.am.mk, Zpz_sc01584.1.g00060.1.am.mkhc, Zpz_sc01324.1.g00080.1.sm.mk, Zpz_sc00420.1.g00080.1.am.mk, Zpz_sc00108.1.g00280.1.es.mkhc, Zpz_sc00165.1.g00020.1.sm.mkhc, Zpz_sc01411.1.g00060.1.sm.mkhc, Zpz_sc01220.1.g00050.1.am.mk, Zpz_sc05068.1.g00030.1.sm.mkhc, Zpz_sc01156.1.g00110.1.am.mk, Zpz_sc02688.1.g00010.1.am.mk, Zpz_sc01323.1.g00180.1.sm.mk,
Zpz_sc02493.1.g00040.1.am.mk, Zpz_sc02829.1.g00030.1.am.mk, Zpz_sc00441.1.g00150.1.am.mk, Zpz_sc05652.1.g00020.1.sm.mk, Zpz_sc04164.1.g00030.1.sm.mk, Zpz_sc08027.1.g00010.1.am.mk, Zpz_sc02762.1.g00030.1.am.mk, Zpz_sc07055.1.g00010.1.am.mk, Zpz_sc00316.1.g00210.1.am.mk, Zpz_sc00054.1.g00080.1.sm.mk, Zpz_sc00955.1.g00150.1.am.mk, Zpz_sc01171.1.g00140.1.am.mk, Zpz_sc00644.1.g00290.1.sm.mk, Zpz_sc02543.1.g00020.1.sm.mk, Zpz_sc01994.1.g00050.1.am.mk, Zpz_sc03307.1.g00020.1.am.mkhc, Zpz_sc00598.1.g00200.1.am.mk, Zpz_sc00632.1.g00270.1.am.mk, Zpz_sc00279.1.g00350.1.am.mk, Zpz_sc00437.1.g00030.1.am.mk, Zpz_sc07030.1.g00010.1.am.mk, Zpz_sc00876.1.g00050.1.sm.mk, Zpz_sc01667.1.g00010.1.sm.mkhc, Zpz_sc00314.1.g00400.1.es.mkhc, Zpz_sc02608.1.g00010.1.sm.mk,
Zpz_sc00695.1.g00050.1.sm.mk, Zpz_sc00236.1.g00040.1.sm.mk, Zpz_sc02646.1.g00010.1.am.mkhc, Zpz_sc00452.1.g00120.1.sm.mk, Zpz_sc04564.1.g00020.1.am.mk, Zpz_sc01492.1.g00030.1.am.mk, Zpz_sc03706.1.g00010.1.am.mkhc, Zpz_sc00017.1.g00930.1.es.mkhc, Zpz_sc01440.1.g00200.1.am.mk, Zpz_sc00285.1.g00210.1.am.mk, Zpz_sc04339.1.g00030.1.am.mk, Zpz_sc01364.1.g00080.1.am.mk, Zpz_sc00472.1.g00410.1.sm.mk, Zpz_sc00709.1.g00040.1.am.mk, Zpz_sc00105.1.g00280.1.am.mk, Zpz_sc00843.1.g00230.1.sm.mk, Zpz_sc01211.1.g00180.1.am.mkhc, Zpz_sc05055.1.g00010.1.am.mk, Zpz_sc00029.1.g01040.1.am.mk, Zpz_sc02745.1.g00040.1.sm.mkhc, Zpz_sc06916.1.g00010.1.am.mk, Zpz_sc00012.1.g00380.1.am.mk, Zpz_sc00739.1.g00090.1.sm.mk, Zpz_sc02135.1.g00030.1.am.mk, Zpz_sc01038.1.g00050.1.sm.mk,
Zpz_sc00790.1.g00060.1.am.mk, Zpz_sc00097.1.g00060.1.sm.mk, Zpz_sc00533.1.g00250.1.sm.mk, Zpz_sc00057.1.g00440.1.sm.mkhc, Zpz_sc00274.1.g00450.1.sm.mk, Zpz_sc00006.1.g00370.1.sm.mk, Zpz_sc00067.1.g00190.1.am.mk, Zpz_sc00020.1.g00880.1.sm.mk, Zpz_sc01085.1.g00130.1.am.mk, Zpz_sc00906.1.g00030.1.am.mk, Zpz_sc01466.1.g00160.1.am.mk, Zpz_sc00966.1.g00010.1.sm.mkhc, Zpz_sc00906.1.g00110.1.sm.mkhc, Zpz_sc00034.1.g00540.1.am.mk, Zpz_sc00206.1.g00490.1.am.mk, Zpz_sc00371.1.g00220.1.sm.mkhc, Zpz_sc01243.1.g00160.1.sm.mk, Zpz_sc00196.1.g00270.1.sm.mkhc, Zpz_sc00954.1.g00070.1.sm.mkhc, Zpz_sc00468.1.g00130.1.am.mkhc, Zpz_sc02198.1.g00100.1.am.mk, Zpz_sc01085.1.g00150.1.sm.mk, Zpz_sc04703.1.g00030.1.am.mkhc, Zpz_sc01254.1.g00180.1.sm.mkhc, Zpz_sc00042.1.g00150.1.am.mk,
Zpz_sc00035.1.g00270.1.sm.mk, Zpz_sc04670.1.g00040.1.am.mk, Zpz_sc00308.1.g00100.1.am.mk, Zpz_sc02312.1.g00040.1.sm.mkhc, Zpz_sc00275.1.g00260.1.sm.mkhc, Zpz_sc00064.1.g00510.1.sm.mkhc, Zpz_sc04741.1.g00010.1.sm.mkhc, Zpz_sc04832.1.g00010.1.sm.mkhc, Zpz_sc00189.1.g00190.1.am.mk, Zpz_sc02481.1.g00030.1.am.mk, Zpz_sc00392.1.g00250.1.am.mk, Zpz_sc00062.1.g00720.1.sm.mk, Zpz_sc00002.1.g01710.1.am.mk, Zpz_sc01423.1.g00130.1.am.mk, Zpz_sc01446.1.g00070.1.sm.mkhc, Zpz_sc06349.1.g00010.1.sm.mk, Zpz_sc04205.1.g00030.1.am.mkhc, Zpz_sc00979.1.g00050.1.am.mk, Zpz_sc00134.1.g00130.1.am.mkhc, Zpz_sc00058.1.g00230.1.sm.mk, Zpz_sc00957.1.g00150.1.sm.mkhc, Zpz_sc03430.1.g00030.1.sm.mkhc, Zpz_sc00234.1.g00610.1.am.mk, Zpz_sc04567.1.g00030.1.am.mk, Zpz_sc03024.1.g00100.1.sm.mk,
Zpz_sc00301.1.g00040.1.am.mk, Zpz_sc00700.1.g00130.1.am.mk, Zpz_sc00234.1.g00290.1.am.mk, Zpz_sc03359.1.g00070.1.sm.mkhc, Zpz_sc00954.1.g00190.1.sm.mkhc, Zpz_sc00499.1.g00160.1.am.mk, Zpz_sc02213.1.g00020.1.sm.mkhc, Zpz_sc01453.1.g00140.1.sm.mkhc, Zpz_sc01742.1.g00090.1.am.mk, Zpz_sc02452.1.g00080.1.sm.mkhc, Zpz_sc02235.1.g00020.1.am.mk, Zpz_sc00405.1.g00110.1.am.mk, Zpz_sc01318.1.g00080.1.sm.mk, Zpz_sc01121.1.g00020.1.am.mk, Zpz_sc01572.1.g00210.1.sm.mk, Zpz_sc00436.1.g00180.1.sm.mkhc, Zpz_sc03346.1.g00050.1.am.mk, Zpz_sc00815.1.g00010.1.am.mk, Zpz_sc00849.1.g00160.1.am.mk, Zpz_sc00630.1.g00040.1.am.mk, Zpz_sc03067.1.g00090.1.am.mk, Zpz_sc02000.1.g00010.1.am.mk, Zpz_sc01625.1.g00030.1.am.mkhc, Zpz_sc00245.1.g00010.1.am.mk, Zpz_sc00221.1.g00200.1.am.mk,
Zpz_sc00478.1.g00100.1.am.mk, Zpz_sc00380.1.g00140.1.am.mk, Zpz_sc03156.1.g00010.1.am.mk, Zpz_sc00281.1.g00300.1.am.mk, Zpz_sc04609.1.g00020.1.am.mk, Zpz_sc00029.1.g00920.1.sm.mk, Zpz_sc02227.1.g00090.1.sm.mk, Zpz_sc00814.1.g00110.1.sm.mkhc, Zpz_sc00355.1.g00210.1.sm.mk, Zpz_sc01846.1.g00030.1.am.mk, Zpz_sc01031.1.g00030.1.am.mk, Zpz_sc01517.1.g00040.1.sm.mk, Zpz_sc00552.1.g00070.1.am.mkhc, Zpz_sc00297.1.g00070.1.am.mk, Zpz_sc02997.1.g00080.1.sm.mk, Zpz_sc00867.1.g00110.1.am.mk, Zpz_sc00043.1.g00060.1.sm.mk, Zpz_sc01113.1.g00010.1.am.mk, Zpz_sc01808.1.g00140.1.am.mkhc, Zpz_sc00127.1.g00070.1.sm.mkhc, Zpz_sc00742.1.g00080.1.sm.mk, Zpz_sc03030.1.g00010.1.am.mk, Zpz_sc01373.1.g00130.1.sm.mkhc, Zpz_sc03087.1.g00020.1.am.mkhc, Zpz_sc00172.1.g00010.1.sm.mkhc,
Zpz_sc00180.1.g00260.1.am.mk, Zpz_sc02190.1.g00030.1.am.mk, Zpz_sc00533.1.g00210.1.sm.mk, Zpz_sc00381.1.g00070.1.sm.mkhc, Zpz_sc01620.1.g00030.1.am.mk, Zpz_sc02889.1.g00010.1.sm.mkhc, Zpz_sc00046.1.g00400.1.am.mk, Zpz_sc00175.1.g00610.1.sm.mk, Zpz_sc00500.1.g00090.1.am.mk, Zpz_sc00251.1.g00190.1.es.mkhc, Zpz_sc00077.1.g00630.1.sm.mk, Zpz_sc02122.1.g00060.1.sm.mkhc, Zpz_sc01205.1.g00080.1.am.mk, Zpz_sc01045.1.g00020.1.sm.mkhc, Zpz_sc04050.1.g00010.1.am.mk, Zpz_sc00831.1.g00210.1.am.mk, Zpz_sc00207.1.g00020.1.am.mkhc, Zpz_sc00201.1.g00070.1.sm.mk, Zpz_sc00232.1.g00180.1.sm.mkhc, Zpz_sc03260.1.g00070.1.am.mk, Zpz_sc04176.1.g00050.1.am.mk, Zpz_sc01028.1.g00020.1.sm.mkhc, Zpz_sc00459.1.g00330.1.am.mk, Zpz_sc01776.1.g00040.1.sm.mk, Zpz_sc01171.1.g00160.1.am.mk,
Zpz_sc01318.1.g00010.1.am.mk, Zpz_sc02863.1.g00030.1.sm.mkhc, Zpz_sc01966.1.g00090.1.am.mkhc, Zpz_sc01521.1.g00030.1.am.mk, Zpz_sc00077.1.g00710.1.sm.mkhc, Zpz_sc02666.1.g00030.1.sm.mk, Zpz_sc02865.1.g00080.1.sm.mkhc, Zpz_sc00998.1.g00110.1.am.mk, Zpz_sc00306.1.g00250.1.sm.mk, Zpz_sc00196.1.g00170.1.sm.mkhc, Zpz_sc00121.1.g00200.1.am.mk, Zpz_sc01121.1.g00010.1.am.mk, Zpz_sc00493.1.g00060.1.sm.mkhc, Zpz_sc00429.1.g00340.1.am.mk, Zpz_sc01841.1.g00060.1.sm.mkhc, Zpz_sc01607.1.g00080.1.sm.mkhc, Zpz_sc00828.1.g00070.1.am.mk, Zpz_sc00568.1.g00040.1.am.mk, Zpz_sc04086.1.g00030.1.es.mkhc, Zpz_sc02328.1.g00010.1.am.mk, Zpz_sc00110.1.g00550.1.sm.mkhc, Zpz_sc04132.1.g00070.1.am.mk, Zpz_sc01900.1.g00230.1.am.mk, Zpz_sc02899.1.g00020.1.am.mk, Zpz_sc01800.1.g00020.1.am.mk,
Zpz_sc05912.1.g00010.1.am.mk, Zpz_sc00105.1.g00210.1.sm.mk, Zpz_sc02675.1.g00040.1.sm.mk, Zpz_sc06386.1.g00020.1.am.mk, Zpz_sc04522.1.g00010.1.am.mk, Zpz_sc00011.1.g00220.1.am.mk, Zpz_sc06613.1.g00010.1.am.mk, Zpz_sc01107.1.g00150.1.sm.mk, Zpz_sc00733.1.g00170.1.sm.mkhc, Zpz_sc00279.1.g00160.1.am.mk, Zpz_sc01709.1.g00110.1.sm.mkhc, Zpz_sc00940.1.g00280.1.am.mk, Zpz_sc03327.1.g00040.1.am.mk, Zpz_sc00234.1.g00110.1.sm.mkhc, Zpz_sc00254.1.g00380.1.am.mk, Zpz_sc00033.1.g00690.1.sm.mk, Zpz_sc00512.1.g00150.1.am.mk, Zpz_sc01065.1.g00020.1.am.mk, Zpz_sc00002.1.g00510.1.am.mk, Zpz_sc00546.1.g00260.1.sm.mk, Zpz_sc00346.1.g00510.1.sm.mkhc, Zpz_sc01399.1.g00040.1.sm.mkhc, Zpz_sc00971.1.g00020.1.am.mk, Zpz_sc00041.1.g00330.1.sm.mk, Zpz_sc04602.1.g00020.1.am.mk,
Zpz_sc05824.1.g00010.1.sm.mk, Zpz_sc01791.1.g00070.1.am.mk, Zpz_sc01555.1.g00120.1.am.mkhc, Zpz_sc00115.1.g00020.1.am.mk, Zpz_sc00737.1.g00030.1.am.mk, Zpz_sc00235.1.g00470.1.am.mk, Zpz_sc01919.1.g00170.1.am.mk, Zpz_sc00022.1.g00900.1.sm.mk, Zpz_sc03473.1.g00050.1.am.mk, Zpz_sc00355.1.g00170.1.am.mk, Zpz_sc01509.1.g00020.1.es.mkhc, Zpz_sc04062.1.g00030.1.sm.mk, Zpz_sc00412.1.g00110.1.am.mk, Zpz_sc00361.1.g00020.1.sm.mk, Zpz_sc00282.1.g00120.1.am.mk, Zpz_sc02420.1.g00010.1.am.mk, Zpz_sc00703.1.g00230.1.am.mk, Zpz_sc00780.1.g00360.1.am.mk, Zpz_sc02300.1.g00090.1.am.mk, Zpz_sc01045.1.g00350.1.am.mk, Zpz_sc00507.1.g00090.1.am.mk, Zpz_sc00158.1.g00560.1.sm.mkhc, Zpz_sc00300.1.g00260.1.am.mk, Zpz_sc00026.1.g01000.1.am.mk, Zpz_sc00562.1.g00160.1.am.mk,
Zpz_sc00638.1.g00090.1.am.mk, Zpz_sc01057.1.g00160.1.sm.mk, Zpz_sc00309.1.g00130.1.am.mk, Zpz_sc02118.1.g00070.1.sm.mkhc, Zpz_sc00351.1.g00150.1.sm.mk, Zpz_sc03444.1.g00030.1.sm.mkhc, Zpz_sc01189.1.g00090.1.am.mkhc, Zpz_sc02250.1.g00020.1.es.mkhc, Zpz_sc04534.1.g00010.1.am.mk, Zpz_sc01019.1.g00150.1.sm.mkhc, Zpz_sc02646.1.g00060.1.am.mk, Zpz_sc02013.1.g00100.1.sm.mkhc, Zpz_sc01602.1.g00010.1.sm.mk, Zpz_sc00461.1.g00040.1.sm.mkhc, Zpz_sc00512.1.g00190.1.am.mk, Zpz_sc00357.1.g00170.1.sm.mk, Zpz_sc04090.1.g00040.1.sm.mkhc, Zpz_sc00062.1.g00350.1.am.mk, Zpz_sc03247.1.g00020.1.sm.mkhc, Zpz_sc01719.1.g00080.1.sm.mkhc, Zpz_sc02284.1.g00040.1.am.mk, Zpz_sc00083.1.g00250.1.sm.mkhc, Zpz_sc01038.1.g00110.1.am.mk, Zpz_sc08614.1.g00010.1.am.mk, Zpz_sc01211.1.g00170.1.sm.mk,
Zpz_sc00146.1.g00470.1.am.mk, Zpz_sc01086.1.g00150.1.sm.mk, Zpz_sc05771.1.g00010.1.am.mk, Zpz_sc00907.1.g00210.1.am.mkhc, Zpz_sc00200.1.g00530.1.am.mk, Zpz_sc00420.1.g00120.1.am.mk, Zpz_sc02561.1.g00040.1.sm.mkhc, Zpz_sc02202.1.g00100.1.am.mk, Zpz_sc00003.1.g01200.1.sm.mkhc, Zpz_sc01044.1.g00130.1.am.mk, Zpz_sc04141.1.g00030.1.sm.mk, Zpz_sc00027.1.g00030.1.am.mk, Zpz_sc00190.1.g00230.1.am.mk, Zpz_sc01401.1.g00080.1.am.mkhc, Zpz_sc04158.1.g00030.1.am.mk, Zpz_sc00898.1.g00010.1.sm.mkhc, Zpz_sc02299.1.g00010.1.sm.mk, Zpz_sc00039.1.g00110.1.sm.mkhc, Zpz_sc00989.1.g00050.1.sm.mkhc, Zpz_sc05234.1.g00030.1.am.mk, Zpz_sc00709.1.g00090.1.sm.mkhc, Zpz_sc00867.1.g00210.1.sm.mkhc, Zpz_sc01995.1.g00070.1.am.mk, Zpz_sc00040.1.g00290.1.am.mkhc, Zpz_sc01270.1.g00020.1.sm.mk,
Zpz_sc01506.1.g00090.1.am.mk, Zpz_sc06152.1.g00020.1.sm.mk, Zpz_sc01577.1.g00060.1.am.mk, Zpz_sc01674.1.g00020.1.am.mk, Zpz_sc01663.1.g00120.1.am.mkhc, Zpz_sc04705.1.g00010.1.am.mk, Zpz_sc02824.1.g00050.1.am.mk, Zpz_sc04019.1.g00020.1.sm.mkhc, Zpz_sc02452.1.g00040.1.sm.mkhc, Zpz_sc00280.1.g00050.1.am.mk, Zpz_sc00698.1.g00080.1.sm.mkhc, Zpz_sc00008.1.g01010.1.sm.mk, Zpz_sc00978.1.g00120.1.sm.mk, Zpz_sc00747.1.g00030.1.am.mk, Zpz_sc00945.1.g00010.1.am.mk, Zpz_sc03361.1.g00050.1.am.mk, Zpz_sc02129.1.g00020.1.sm.mk, Zpz_sc00007.1.g00740.1.sm.mkhc, Zpz_sc01284.1.g00100.1.am.mk, Zpz_sc00401.1.g00160.1.am.mk, Zpz_sc01587.1.g00120.1.sm.mkhc, Zpz_sc03997.1.g00030.1.sm.mk, Zpz_sc02353.1.g00070.1.sm.mk, Zpz_sc01364.1.g00160.1.am.mk, Zpz_sc01956.1.g00050.1.sm.mkhc,
Zpz_sc00024.1.g00670.1.am.mk, Zpz_sc02293.1.g00010.1.sm.mk, Zpz_sc00926.1.g00240.1.am.mk, Zpz_sc00254.1.g00030.1.am.mk, Zpz_sc00632.1.g00150.1.es.mkhc, Zpz_sc02371.1.g00070.1.sm.mk, Zpz_sc01517.1.g00090.1.sm.mkhc, Zpz_sc06182.1.g00010.1.am.mk, Zpz_sc02254.1.g00120.1.am.mk, Zpz_sc00372.1.g00330.1.sm.mk, Zpz_sc04058.1.g00020.1.am.mk, Zpz_sc03743.1.g00010.1.am.mk, Zpz_sc00311.1.g00070.1.am.mk, Zpz_sc00007.1.g00420.1.sm.mkhc, Zpz_sc00567.1.g00070.1.am.mk, Zpz_sc01673.1.g00150.1.sm.mk, Zpz_sc06964.1.g00020.1.am.mk, Zpz_sc05487.1.g00010.1.am.mk, Zpz_sc00749.1.g00010.1.sm.mkhc, Zpz_sc00149.1.g00650.1.sm.mk, Zpz_sc04336.1.g00040.1.am.mk, Zpz_sc06068.1.g00010.1.am.mk, Zpz_sc02580.1.g00100.1.am.mk, Zpz_sc00470.1.g00270.1.sm.mkhc, Zpz_sc01257.1.g00040.1.sm.mk,
Zpz_sc01500.1.g00080.1.am.mk, Zpz_sc02865.1.g00040.1.am.mk, Zpz_sc01643.1.g00060.1.am.mk, Zpz_sc02282.1.g00080.1.am.mk, Zpz_sc00497.1.g00010.1.am.mk, Zpz_sc01354.1.g00100.1.sm.mk, Zpz_sc02384.1.g00010.1.am.mk, Zpz_sc00139.1.g00290.1.sm.mk, Zpz_sc00039.1.g00310.1.am.mk, Zpz_sc00541.1.g00140.1.am.mk, Zpz_sc00286.1.g00400.1.sm.mkhc, Zpz_sc04181.1.g00010.1.am.mk, Zpz_sc01282.1.g00250.1.sm.mk, Zpz_sc00013.1.g00230.1.am.mkhc, Zpz_sc01718.1.g00030.1.am.mk, Zpz_sc02896.1.g00050.1.sm.mk, Zpz_sc00629.1.g00130.1.sm.mkhc, Zpz_sc00998.1.g00150.1.am.mk, Zpz_sc00341.1.g00140.1.am.mkhc, Zpz_sc00014.1.g00020.1.am.mk, Zpz_sc00819.1.g00100.1.es.mkhc, Zpz_sc00938.1.g00050.1.am.mkhc, Zpz_sc01112.1.g00190.1.sm.mkhc, Zpz_sc08405.1.g00010.1.am.mk, Zpz_sc03546.1.g00020.1.sm.mkhc,
Zpz_sc01578.1.g00160.1.sm.mkhc, Zpz_sc00735.1.g00260.1.am.mk, Zpz_sc06133.1.g00010.1.am.mk, Zpz_sc01164.1.g00030.1.am.mkhc, Zpz_sc00684.1.g00240.1.am.mk, Zpz_sc00045.1.g00290.1.sm.mkhc, Zpz_sc00053.1.g00250.1.am.mkhc, Zpz_sc00534.1.g00130.1.am.mk, Zpz_sc01307.1.g00090.1.sm.mk, Zpz_sc02777.1.g00030.1.am.mk, Zpz_sc00697.1.g00400.1.am.mkhc, Zpz_sc00219.1.g00190.1.am.mk, Zpz_sc02837.1.g00040.1.sm.mkhc, Zpz_sc01889.1.g00020.1.sm.mk, Zpz_sc04525.1.g00020.1.am.mk, Zpz_sc03030.1.g00090.1.am.mk, Zpz_sc03201.1.g00030.1.am.mk, Zpz_sc00142.1.g00050.1.am.mkhc, Zpz_sc00341.1.g00010.1.am.mk, Zpz_sc05679.1.g00020.1.am.mk, Zpz_sc00036.1.g00670.1.sm.mk, Zpz_sc00222.1.g00170.1.am.mk, Zpz_sc00357.1.g00280.1.am.mk, Zpz_sc00466.1.g00220.1.sm.mkhc, Zpz_sc00407.1.g00180.1.sm.mk,
Zpz_sc00271.1.g00150.1.am.mk, Zpz_sc05213.1.g00010.1.am.mk, Zpz_sc01819.1.g00050.1.sm.mkhc, Zpz_sc00744.1.g00060.1.am.mkhc, Zpz_sc00037.1.g00370.1.am.mk, Zpz_sc00110.1.g00250.1.am.mk, Zpz_sc02174.1.g00120.1.sm.mk, Zpz_sc00014.1.g00610.1.am.mk, Zpz_sc01577.1.g00160.1.am.mk, Zpz_sc01369.1.g00050.1.sm.mkhc, Zpz_sc01936.1.g00080.1.am.mk, Zpz_sc01277.1.g00200.1.am.mk, Zpz_sc00039.1.g00960.1.sm.mk, Zpz_sc00538.1.g00020.1.am.mkhc, Zpz_sc01074.1.g00160.1.am.mk, Zpz_sc01236.1.g00140.1.sm.mkhc, Zpz_sc00905.1.g00140.1.sm.mkhc, Zpz_sc02508.1.g00020.1.am.mk, Zpz_sc01478.1.g00020.1.sm.mk, Zpz_sc00013.1.g00720.1.am.mk, Zpz_sc01209.1.g00020.1.am.mk, Zpz_sc02617.1.g00110.1.sm.mkhc, Zpz_sc00886.1.g00030.1.sm.mk, Zpz_sc01171.1.g00050.1.sm.mkhc, Zpz_sc01642.1.g00140.1.sm.mk,
Zpz_sc01971.1.g00030.1.sm.mkhc, Zpz_sc00077.1.g00550.1.am.mk, Zpz_sc01237.1.g00140.1.am.mk, Zpz_sc00037.1.g00440.1.am.mk, Zpz_sc01114.1.g00120.1.am.mk, Zpz_sc00250.1.g00150.1.sm.mk, Zpz_sc02078.1.g00040.1.am.mk, Zpz_sc00030.1.g00750.1.am.mk, Zpz_sc01272.1.g00140.1.sm.mkhc, Zpz_sc00781.1.g00110.1.am.mk, Zpz_sc03138.1.g00020.1.sm.mk, Zpz_sc00279.1.g00380.1.am.mk, Zpz_sc00593.1.g00090.1.sm.mk, Zpz_sc01394.1.g00070.1.sm.mkhc, Zpz_sc01978.1.g00090.1.sm.mk, Zpz_sc00051.1.g00100.1.sm.mk, Zpz_sc00314.1.g00500.1.sm.mkhc, Zpz_sc00352.1.g00140.1.am.mk, Zpz_sc00393.1.g00340.1.am.mk, Zpz_sc00124.1.g00680.1.sm.mkhc, Zpz_sc00367.1.g00010.1.am.mk, Zpz_sc00392.1.g00070.1.am.mk, Zpz_sc01599.1.g00080.1.am.mk, Zpz_sc00094.1.g00220.1.am.mk, Zpz_sc01227.1.g00060.1.sm.mk,
Zpz_sc03212.1.g00070.1.am.mk, Zpz_sc00311.1.g00250.1.am.mk, Zpz_sc01947.1.g00080.1.sm.mkhc, Zpz_sc02887.1.g00040.1.am.mk, Zpz_sc00142.1.g00450.1.am.mk, Zpz_sc00740.1.g00350.1.am.mk, Zpz_sc01276.1.g00160.1.sm.mk, Zpz_sc00052.1.g00220.1.sm.mkhc, Zpz_sc00119.1.g00580.1.am.mk, Zpz_sc03063.1.g00020.1.am.mk, Zpz_sc00125.1.g00330.1.am.mk, Zpz_sc00227.1.g00130.1.sm.mk, Zpz_sc02164.1.g00050.1.sm.mkhc, Zpz_sc08467.1.g00010.1.am.mk, Zpz_sc00268.1.g00230.1.am.mkhc, Zpz_sc02260.1.g00080.1.am.mk, Zpz_sc00502.1.g00180.1.am.mk, Zpz_sc00979.1.g00090.1.sm.mk, Zpz_sc05151.1.g00030.1.am.mk, Zpz_sc00148.1.g00580.1.sm.mkhc, Zpz_sc01170.1.g00140.1.am.mk, Zpz_sc02489.1.g00040.1.am.mk, Zpz_sc00587.1.g00010.1.sm.mk, Zpz_sc00951.1.g00230.1.am.mk, Zpz_sc01370.1.g00030.1.sm.mk,
Zpz_sc03347.1.g00020.1.sm.mkhc, Zpz_sc01113.1.g00070.1.sm.mkhc, Zpz_sc02463.1.g00020.1.am.mk, Zpz_sc00891.1.g00030.1.am.mk, Zpz_sc04232.1.g00040.1.sm.mk, Zpz_sc02866.1.g00040.1.sm.mk, Zpz_sc00355.1.g00140.1.sm.mkhc, Zpz_sc00681.1.g00010.1.am.mk, Zpz_sc00130.1.g00480.1.sm.mk, Zpz_sc00169.1.g00290.1.am.mk, Zpz_sc04361.1.g00030.1.am.mk, Zpz_sc02924.1.g00110.1.sm.mkhc, Zpz_sc00716.1.g00060.1.am.mk, Zpz_sc02178.1.g00030.1.sm.mk, Zpz_sc01307.1.g00170.1.am.mk, Zpz_sc02229.1.g00070.1.sm.mk, Zpz_sc00302.1.g00100.1.sm.mkhc, Zpz_sc02469.1.g00070.1.am.mk, Zpz_sc03435.1.g00030.1.sm.mk, Zpz_sc00197.1.g00510.1.sm.mk, Zpz_sc00579.1.g00020.1.sm.mkhc, Zpz_sc00540.1.g00130.1.sm.mkhc, Zpz_sc01954.1.g00070.1.am.mkhc, Zpz_sc00550.1.g00250.1.am.mk, Zpz_sc01101.1.g00140.1.sm.mk,
Zpz_sc01992.1.g00020.1.sm.mk, Zpz_sc02232.1.g00020.1.sm.mkhc, Zpz_sc00611.1.g00020.1.am.mk, Zpz_sc00428.1.g00020.1.sm.mkhc, Zpz_sc00706.1.g00040.1.sm.mkhc, Zpz_sc02847.1.g00010.1.am.mk, Zpz_sc00281.1.g00220.1.sm.mkhc, Zpz_sc02362.1.g00160.1.sm.mkhc, Zpz_sc02976.1.g00090.1.am.mk, Zpz_sc03126.1.g00040.1.sm.mk, Zpz_sc00252.1.g00160.1.sm.mkhc, Zpz_sc00092.1.g00110.1.sm.mkhc, Zpz_sc00709.1.g00100.1.sm.mk, Zpz_sc00088.1.g00750.1.sm.mk, Zpz_sc00635.1.g00050.1.am.mk, Zpz_sc01484.1.g00040.1.sm.mkhc, Zpz_sc00311.1.g00320.1.am.mkhc, Zpz_sc00096.1.g00300.1.sm.mk, Zpz_sc04795.1.g00020.1.am.mk, Zpz_sc01097.1.g00040.1.am.mkhc, Zpz_sc01668.1.g00060.1.am.mkhc, Zpz_sc00065.1.g00170.1.am.mk, Zpz_sc02167.1.g00080.1.am.mk, Zpz_sc02156.1.g00110.1.sm.mkhc, Zpz_sc03653.1.g00010.1.sm.mk,
Zpz_sc00403.1.g00210.1.sm.mkhc, Zpz_sc00481.1.g00110.1.am.mk, Zpz_sc02133.1.g00100.1.sm.mkhc, Zpz_sc00184.1.g00200.1.sm.mkhc, Zpz_sc00225.1.g00230.1.am.mk, Zpz_sc00388.1.g00080.1.am.mk, Zpz_sc00915.1.g00150.1.sm.mk, Zpz_sc02277.1.g00020.1.am.mkhc, Zpz_sc00008.1.g00490.1.am.mk, Zpz_sc00297.1.g00050.1.sm.mkhc, Zpz_sc06930.1.g00010.1.am.mk, Zpz_sc00034.1.g00340.1.am.mk, Zpz_sc00304.1.g00470.1.am.mk, Zpz_sc00039.1.g00170.1.sm.mk, Zpz_sc00314.1.g00470.1.am.mk, Zpz_sc00841.1.g00060.1.am.mk, Zpz_sc00665.1.g00290.1.sm.mkhc, Zpz_sc02021.1.g00060.1.sm.mk, Zpz_sc00020.1.g01180.1.sm.mk, Zpz_sc00035.1.g00570.1.am.mk, Zpz_sc00553.1.g00340.1.am.mk, Zpz_sc00828.1.g00020.1.sm.mk, Zpz_sc00894.1.g00040.1.am.mk, Zpz_sc00177.1.g00020.1.sm.mkhc, Zpz_sc04701.1.g00060.1.am.mk,
Zpz_sc00503.1.g00110.1.am.mk, Zpz_sc00825.1.g00060.1.sm.mk, Zpz_sc06195.1.g00020.1.sm.mkhc, Zpz_sc01029.1.g00030.1.sm.mkhc, Zpz_sc00497.1.g00270.1.sm.mk, Zpz_sc00302.1.g00140.1.am.mk, Zpz_sc00786.1.g00020.1.am.mk, Zpz_sc00497.1.g00320.1.am.mk, Zpz_sc01168.1.g00120.1.am.mk, Zpz_sc03741.1.g00060.1.am.mk, Zpz_sc01328.1.g00060.1.sm.mk, Zpz_sc02943.1.g00110.1.am.mk, Zpz_sc00198.1.g00090.1.sm.mk, Zpz_sc00432.1.g00100.1.sm.mk, Zpz_sc00262.1.g00060.1.es.mkhc, Zpz_sc00529.1.g00400.1.sm.mkhc, Zpz_sc00675.1.g00050.1.am.mk, Zpz_sc00371.1.g00110.1.sm.mkhc, Zpz_sc00457.1.g00020.1.sm.mk, Zpz_sc04868.1.g00020.1.am.mk, Zpz_sc03820.1.g00010.1.am.mk, Zpz_sc03024.1.g00110.1.am.mk, Zpz_sc02818.1.g00050.1.sm.mk, Zpz_sc00996.1.g00170.1.am.mk, Zpz_sc01581.1.g00100.1.am.mkhc,
Zpz_sc00358.1.g00270.1.sm.mk, Zpz_sc01543.1.g00110.1.am.mk, Zpz_sc03828.1.g00040.1.am.mk, Zpz_sc00627.1.g00030.1.am.mk, Zpz_sc01581.1.g00240.1.am.mk, Zpz_sc00181.1.g00310.1.am.mk, Zpz_sc02167.1.g00070.1.am.mk, Zpz_sc03238.1.g00060.1.sm.mk, Zpz_sc02102.1.g00140.1.am.mk, Zpz_sc00358.1.g00040.1.am.mk, Zpz_sc00008.1.g00900.1.sm.mkhc, Zpz_sc00708.1.g00090.1.am.mk, Zpz_sc01270.1.g00060.1.sm.mk, Zpz_sc01408.1.g00190.1.am.mk, Zpz_sc00706.1.g00140.1.sm.mk, Zpz_sc05793.1.g00010.1.am.mk, Zpz_sc04948.1.g00020.1.am.mk, Zpz_sc02578.1.g00030.1.am.mk, Zpz_sc02155.1.g00070.1.am.mk, Zpz_sc01682.1.g00110.1.am.mk, Zpz_sc00502.1.g00100.1.am.mk, Zpz_sc01038.1.g00170.1.am.mk, Zpz_sc01563.1.g00070.1.sm.mk, Zpz_sc00140.1.g00510.1.am.mkhc, Zpz_sc00011.1.g00730.1.sm.mk,
Zpz_sc01220.1.g00030.1.sm.mkhc, Zpz_sc00013.1.g00210.1.am.mk, Zpz_sc00984.1.g00140.1.es.mkhc, Zpz_sc00395.1.g00280.1.am.mk, Zpz_sc04837.1.g00020.1.am.mk, Zpz_sc01720.1.g00060.1.sm.mkhc, Zpz_sc00690.1.g00080.1.am.mk, Zpz_sc04144.1.g00050.1.sm.mk, Zpz_sc00079.1.g00450.1.sm.mk, Zpz_sc02523.1.g00010.1.sm.mk, Zpz_sc02961.1.g00030.1.sm.mkhc, Zpz_sc00066.1.g00120.1.am.mk, Zpz_sc02973.1.g00040.1.am.mk, Zpz_sc02037.1.g00040.1.am.mk, Zpz_sc00336.1.g00400.1.sm.mkhc, Zpz_sc01640.1.g00070.1.am.mk, Zpz_sc00697.1.g00310.1.am.mk, Zpz_sc00628.1.g00320.1.am.mk, Zpz_sc01054.1.g00050.1.am.mkhc, Zpz_sc00004.1.g00610.1.am.mk, Zpz_sc00099.1.g00230.1.am.mk, Zpz_sc00311.1.g00390.1.am.mk, Zpz_sc02294.1.g00010.1.am.mk, Zpz_sc01557.1.g00080.1.sm.mk, Zpz_sc00064.1.g00460.1.am.mk,
Zpz_sc06556.1.g00020.1.sm.mk, Zpz_sc00633.1.g00110.1.am.mk, Zpz_sc03424.1.g00030.1.sm.mkhc, Zpz_sc00154.1.g00200.1.sm.mkhc, Zpz_sc05730.1.g00010.1.am.mk, Zpz_sc00045.1.g00700.1.sm.mkhc, Zpz_sc02114.1.g00100.1.sm.mkhc, Zpz_sc01907.1.g00080.1.sm.mkhc, Zpz_sc01211.1.g00230.1.am.mk, Zpz_sc03698.1.g00010.1.sm.mkhc, Zpz_sc01955.1.g00080.1.am.mk, Zpz_sc00013.1.g00830.1.sm.mkhc, Zpz_sc04854.1.g00020.1.sm.mkhc, Zpz_sc00738.1.g00030.1.am.mk, Zpz_sc00633.1.g00400.1.sm.mk, Zpz_sc06001.1.g00010.1.am.mkhc, Zpz_sc04511.1.g00040.1.sm.mkhc, Zpz_sc00399.1.g00170.1.am.mk, Zpz_sc00622.1.g00050.1.am.mk, Zpz_sc02004.1.g00040.1.am.mk, Zpz_sc00739.1.g00160.1.sm.mk, Zpz_sc00130.1.g00190.1.sm.mk, Zpz_sc00740.1.g00130.1.sm.mk, Zpz_sc00389.1.g00150.1.am.mk, Zpz_sc00959.1.g00090.1.am.mk,
Zpz_sc00036.1.g00200.1.am.mk, Zpz_sc00192.1.g00090.1.am.mk, Zpz_sc06814.1.g00010.1.am.mkhc, Zpz_sc00363.1.g00100.1.sm.mkhc, Zpz_sc02036.1.g00010.1.am.mk, Zpz_sc00782.1.g00220.1.am.mk, Zpz_sc02286.1.g00010.1.sm.mkhc, Zpz_sc01551.1.g00080.1.am.mk, Zpz_sc00097.1.g00630.1.am.mk, Zpz_sc00026.1.g00590.1.sm.mk, Zpz_sc02255.1.g00040.1.am.mk, Zpz_sc00259.1.g00290.1.am.mk, Zpz_sc00610.1.g00090.1.sm.mkhc, Zpz_sc00471.1.g00060.1.am.mk, Zpz_sc00001.1.g01750.1.sm.mkhc, Zpz_sc05257.1.g00020.1.am.mk, Zpz_sc00725.1.g00250.1.sm.mkhc, Zpz_sc02252.1.g00020.1.sm.mkhc, Zpz_sc00325.1.g00020.1.am.mk, Zpz_sc00377.1.g00030.1.sm.mkhc, Zpz_sc05996.1.g00010.1.sm.mk, Zpz_sc00021.1.g00090.1.am.mk, Zpz_sc00955.1.g00020.1.am.mk, Zpz_sc00498.1.g00010.1.am.mk, Zpz_sc02872.1.g00050.1.sm.mkhc,
Zpz_sc03136.1.g00130.1.am.mk, Zpz_sc03136.1.g00100.1.am.mk, Zpz_sc02642.1.g00060.1.sm.mk, Zpz_sc01525.1.g00080.1.sm.mk, Zpz_sc00228.1.g00010.1.am.mk, Zpz_sc00819.1.g00010.1.am.mk, Zpz_sc00175.1.g00700.1.am.mk, Zpz_sc02794.1.g00040.1.am.mk, Zpz_sc02009.1.g00160.1.am.mkhc, Zpz_sc00363.1.g00260.1.sm.mkhc, Zpz_sc02572.1.g00070.1.am.mk, Zpz_sc00326.1.g00080.1.sm.mk, Zpz_sc00372.1.g00270.1.am.mkhc, Zpz_sc01438.1.g00110.1.sm.mkhc, Zpz_sc00516.1.g00150.1.sm.mkhc, Zpz_sc03743.1.g00020.1.sm.mk, Zpz_sc01224.1.g00250.1.sm.mk, Zpz_sc02815.1.g00070.1.sm.mkhc, Zpz_sc03804.1.g00050.1.am.mk, Zpz_sc00009.1.g00220.1.sm.mkhc, Zpz_sc01097.1.g00020.1.am.mk, Zpz_sc00047.1.g00210.1.am.mk, Zpz_sc01150.1.g00060.1.sm.mk, Zpz_sc07364.1.g00010.1.sm.mk, Zpz_sc02955.1.g00060.1.sm.mk,
Zpz_sc01045.1.g00100.1.sm.mk, Zpz_sc00312.1.g00040.1.am.mk, Zpz_sc02592.1.g00010.1.sm.mkhc, Zpz_sc02547.1.g00020.1.sm.mkhc, Zpz_sc05516.1.g00010.1.am.mk, Zpz_sc03720.1.g00020.1.sm.mkhc, Zpz_sc00372.1.g00180.1.sm.mkhc, Zpz_sc01443.1.g00070.1.am.mk, Zpz_sc01405.1.g00060.1.am.mk, Zpz_sc00435.1.g00260.1.sm.mkhc, Zpz_sc00321.1.g00220.1.sm.mk, Zpz_sc00821.1.g00040.1.am.mk, Zpz_sc00977.1.g00100.1.sm.mk, Zpz_sc00061.1.g00120.1.sm.mk, Zpz_sc02022.1.g00030.1.am.mkhc, Zpz_sc00055.1.g00780.1.am.mk, Zpz_sc01730.1.g00100.1.sm.mk, Zpz_sc00578.1.g00170.1.sm.mk, Zpz_sc03300.1.g00020.1.sm.mkhc, Zpz_sc02033.1.g00040.1.am.mkhc, Zpz_sc01044.1.g00110.1.am.mk, Zpz_sc00104.1.g00210.1.sm.mk, Zpz_sc02826.1.g00030.1.sm.mkhc, Zpz_sc01763.1.g00090.1.am.mk, Zpz_sc00403.1.g00370.1.am.mk,
Zpz_sc00375.1.g00410.1.sm.mkhc, Zpz_sc01060.1.g00060.1.sm.mkhc, Zpz_sc02706.1.g00020.1.sm.mk, Zpz_sc01314.1.g00200.1.sm.mk, Zpz_sc02394.1.g00070.1.am.mk, Zpz_sc00117.1.g00490.1.am.mk, Zpz_sc00979.1.g00190.1.sm.mk, Zpz_sc00371.1.g00150.1.sm.mkhc, Zpz_sc01266.1.g00060.1.am.mk, Zpz_sc00152.1.g00110.1.am.mk, Zpz_sc05473.1.g00010.1.am.mk, Zpz_sc00466.1.g00430.1.am.mkhc, Zpz_sc00576.1.g00020.1.es.mkhc, Zpz_sc02587.1.g00090.1.sm.mk, Zpz_sc02764.1.g00030.1.am.mk, Zpz_sc00633.1.g00370.1.am.mk, Zpz_sc00483.1.g00140.1.sm.mk, Zpz_sc01336.1.g00120.1.sm.mkhc, Zpz_sc00114.1.g00130.1.am.mk, Zpz_sc01523.1.g00020.1.am.mk, Zpz_sc02775.1.g00030.1.sm.mkhc, Zpz_sc00539.1.g00170.1.am.mk, Zpz_sc00034.1.g00480.1.am.mkhc, Zpz_sc00067.1.g00330.1.am.mk, Zpz_sc00782.1.g00040.1.am.mkhc,
Zpz_sc01328.1.g00110.1.am.mk, Zpz_sc05580.1.g00010.1.sm.mk, Zpz_sc00724.1.g00020.1.sm.mk, Zpz_sc00119.1.g00380.1.am.mk, Zpz_sc02444.1.g00040.1.sm.mk, Zpz_sc04998.1.g00020.1.sm.mk, Zpz_sc02456.1.g00120.1.am.mk, Zpz_sc01847.1.g00090.1.am.mkhc, Zpz_sc00168.1.g00070.1.am.mk, Zpz_sc00521.1.g00330.1.sm.mkhc, Zpz_sc00676.1.g00130.1.am.mk, Zpz_sc03699.1.g00020.1.sm.mkhc, Zpz_sc02752.1.g00010.1.am.mk, Zpz_sc01701.1.g00010.1.sm.mkhc, Zpz_sc01051.1.g00180.1.am.mk, Zpz_sc03556.1.g00030.1.sm.mkhc, Zpz_sc02010.1.g00010.1.am.mk, Zpz_sc05553.1.g00010.1.am.mk, Zpz_sc02013.1.g00080.1.sm.mk, Zpz_sc01358.1.g00080.1.sm.mk, Zpz_sc06043.1.g00030.1.sm.mk, Zpz_sc05973.1.g00010.1.am.mk, Zpz_sc02072.1.g00100.1.sm.mkhc, Zpz_sc03768.1.g00020.1.am.mk, Zpz_sc00022.1.g00280.1.sm.mk,
Zpz_sc00002.1.g01070.1.am.mk, Zpz_sc05902.1.g00010.1.am.mk, Zpz_sc00927.1.g00050.1.es.mkhc, Zpz_sc02220.1.g00110.1.sm.mk, Zpz_sc00149.1.g00120.1.am.mkhc, Zpz_sc00003.1.g00380.1.am.mkhc, Zpz_sc02917.1.g00050.1.sm.mkhc, Zpz_sc01385.1.g00030.1.sm.mkhc, Zpz_sc00780.1.g00260.1.am.mk, Zpz_sc05802.1.g00010.1.am.mk, Zpz_sc01093.1.g00170.1.am.mk, Zpz_sc00670.1.g00050.1.sm.mkhc, Zpz_sc03290.1.g00050.1.sm.mk, Zpz_sc00097.1.g00460.1.sm.mkhc, Zpz_sc01049.1.g00110.1.sm.mk, Zpz_sc01176.1.g00190.1.sm.mk, Zpz_sc04252.1.g00020.1.am.mk, Zpz_sc01891.1.g00130.1.am.mk, Zpz_sc00636.1.g00320.1.sm.mkhc, Zpz_sc00074.1.g00480.1.am.mk, Zpz_sc03523.1.g00010.1.am.mk, Zpz_sc00349.1.g00240.1.am.mk, Zpz_sc01811.1.g00140.1.am.mk, Zpz_sc00444.1.g00250.1.sm.mk, Zpz_sc01334.1.g00160.1.am.mk,
Zpz_sc04417.1.g00050.1.am.mk, Zpz_sc00178.1.g00010.1.am.mk, Zpz_sc00077.1.g00490.1.sm.mkhc, Zpz_sc00466.1.g00200.1.am.mk, Zpz_sc00388.1.g00020.1.am.mk, Zpz_sc00053.1.g00220.1.am.mk, Zpz_sc00567.1.g00060.1.am.mk, Zpz_sc00036.1.g00360.1.sm.mk, Zpz_sc00816.1.g00130.1.am.mk, Zpz_sc03350.1.g00010.1.am.mk, Zpz_sc00539.1.g00190.1.am.mk, Zpz_sc01026.1.g00080.1.am.mk, Zpz_sc01952.1.g00110.1.am.mk, Zpz_sc00526.1.g00070.1.am.mk, Zpz_sc02753.1.g00010.1.am.mk, Zpz_sc00363.1.g00190.1.sm.mk, Zpz_sc03707.1.g00020.1.am.mk, Zpz_sc00831.1.g00120.1.am.mk, Zpz_sc00008.1.g00190.1.am.mk, Zpz_sc00606.1.g00090.1.am.mk, Zpz_sc02092.1.g00160.1.am.mk, Zpz_sc00435.1.g00220.1.sm.mk, Zpz_sc00040.1.g00080.1.sm.mk, Zpz_sc02312.1.g00110.1.am.mk, Zpz_sc03159.1.g00050.1.sm.mk

Regulon: Zpz_sc03791.1.g00050.1.am.mk targets
